# Nicotinate and nicotinamide metabolism - Anaerobacillus isosaccharinicus
KEGG pathway aia00760
Organism: Anaerobacillus isosaccharinicus (Prokaryotes > Bacteria > Bacilli > Anaerobacillus)
Genes are placed on KEGG's reference pathway by orthology. The organism may not use every step.
Class: Metabolism > Metabolism of cofactors and vitamins

## NAD biosynthesis, aspartate => quinolinate => NAD (module M00115, complete in this genome)
(1) L-Aspartate => Iminoaspartate. L-Aspartate + Oxygen <=> Iminoaspartate + Hydrogen peroxide (R00481, EC 1.4.3.16). Catalysed by L-aspartate oxidase: nadB (AWH56_001140).
(2) Iminoaspartate => Quinolinate. Quinolinate + 2 H2O + Orthophosphate <=> Iminoaspartate + Glycerone phosphate (R04292, EC 2.5.1.72). Catalysed by quinolinate synthase: nadA (AWH56_001130).
(3) Quinolinate => Nicotinate D-ribonucleotide. Nicotinate D-ribonucleotide + Diphosphate + CO2 <=> Quinolinate + 5-Phospho-alpha-D-ribose 1-diphosphate (R03348, EC 2.4.2.19). Catalysed by nicotinate-nucleotide pyrophosphorylase (carboxylating): nadC (AWH56_001135).
(4) Nicotinate D-ribonucleotide <=> Deamino-NAD+. ATP + Nicotinate D-ribonucleotide <=> Diphosphate + Deamino-NAD+ (R03005, EC 2.7.7.18). Catalysed by nicotinate-nucleotide adenylyltransferase: AWH56_000525.
(5) Deamino-NAD+ => NAD+. ATP + Deamino-NAD+ + Ammonia <=> AMP + Diphosphate + NAD+ (R00189, EC 6.3.1.5). Catalysed by NAD+ synthase: nadE (AWH56_019100).

## Further reactions
* Nicotinate D-ribonucleotide <=> Nicotinate. Nicotinate D-ribonucleotide + Diphosphate + ADP + Orthophosphate <=> Nicotinate + 5-Phospho-alpha-D-ribose 1-diphosphate + ATP + H2O + H+ (R01724, EC 6.3.4.21). Catalysed by nicotinate phosphoribosyltransferase: AWH56_013895.
* Nicotinate D-ribonucleotide => Nicotinate D-ribonucleoside. Nicotinate D-ribonucleotide + H2O <=> Nicotinate D-ribonucleoside + Orthophosphate (R03346, EC 3.1.3.5). Catalysed by 5'-nucleotidase / UDP-sugar diphosphatase: AWH56_005655.
* Nicotinate D-ribonucleoside <=> Nicotinate. Nicotinate D-ribonucleoside + Orthophosphate <=> Nicotinate + alpha-D-Ribose 1-phosphate + H+ (R02295, EC 2.4.2.1). Catalysed by purine-nucleoside phosphorylase: AWH56_025475, AWH56_025480; purine-nucleoside phosphorylase: deoD (AWH56_000765).
* Nicotinamide D-ribonucleotide <=> NAD+. ATP + Nicotinamide D-ribonucleotide <=> Diphosphate + NAD+ (R00137, EC 2.7.7.18). Catalysed by nicotinate-nucleotide adenylyltransferase: AWH56_000525.
* NAD+ => NADP+. ATP + NAD+ <=> ADP + NADP+ (R00104, EC 2.7.1.23). Catalysed by NAD+ kinase: AWH56_014100, AWH56_015780.
* Nicotinamide D-ribonucleotide => Nicotinamide-beta-riboside. Nicotinamide D-ribonucleotide + H2O <=> Nicotinamide-beta-riboside + Orthophosphate (R02323, EC 3.1.3.5). Catalysed by 5'-nucleotidase / UDP-sugar diphosphatase: AWH56_005655.
* Nicotinamide-beta-riboside <=> Nicotinamide. Nicotinamide-beta-riboside + Orthophosphate <=> Nicotinamide + alpha-D-Ribose 1-phosphate (R02294, EC 2.4.2.1). Catalysed by purine-nucleoside phosphorylase: AWH56_025475, AWH56_025480; purine-nucleoside phosphorylase: deoD.

## Compounds on the reference map, across all species
NAD+; NADP+; Pyruvate; Succinate; L-Aspartate; Glycerone phosphate; Fumarate; Nicotinamide; Propanoate; Succinate semialdehyde; Nicotinate; 4-Aminobutanoate; Nicotinamide D-ribonucleotide; Nicotine; Deamino-NAD+; 2,3-Dimethylmaleate; 6-Hydroxynicotinate; (S)-6-Hydroxynicotine; 2,5-Dihydroxypyridine; Nicotinate D-ribonucleotide; 6-Hydroxypseudooxynicotine; Maleic acid; Maleamate; Methylitaconate; 1-Methylnicotinamide; 2-Methyleneglutarate; (R)-6-Hydroxynicotine; 2,6-Dihydroxypyridine; Nicotinamide-beta-riboside; 2,3,6-Trihydroxypyridine; (2R,3S)-2,3-Dimethylmalate; Quinolinate; 6-Oxo-1,4,5,6-tetrahydronicotinate; Nicotinurate; Iminoaspartate; Nicotinate D-ribonucleoside; N1-Methyl-2-pyridone-5-carboxamide; N1-Methyl-4-pyridone-5-carboxamide; 1-Methylpyrrolinium; 2,6-Dihydroxynicotinate; 2,6-Dihydroxypseudooxynicotine; 4-Methylaminobutyrate; 2,6-Dihydroxy-N-methylmyosmine; Blue pigment; 2-Formylglutarate; (R)-Nicotine; (S)-2-(Hydroxymethyl)glutarate; N-Formylmaleamic acid; 4-Oxo-1-(3-pyridyl)-1-butanone; 3-Succinoylpyridine; 6-Hydroxy-3-succinoylpyridine; Pseudooxynicotine; 3,3'-Bipyridine-2,2',5,5',6,6'-hexol; 5-(N-Methyl-4,5-dihydro-1H-pyrrol-2-yl)pyridin-2-ol; N-Methylmyosmine

## Modules complete in this genome
* NAD biosynthesis, aspartate => quinolinate => NAD (M00115)

## Related pathways
* Citrate cycle (TCA cycle); Alanine, aspartate and glutamate metabolism; Tryptophan metabolism; Pyruvate metabolism; C5-Branched dibasic acid metabolism
